Lysine biosynthesis - Deinococcus metallilatus
KEGG pathway dmb00300
Organism: Deinococcus metallilatus (Prokaryotes > Bacteria > Deinococcota > Deinococcus)
Derived from the reference map by orthology, which does not show that the pathway is active here.
Class: Metabolism > Amino acid metabolism

[Lysine biosynthesis, mediated by LysW, 2-aminoadipate => lysine (module M00031, complete in this genome)]
(1) L-2-Aminoadipate => LysW-gamma-L-alpha-aminoadipate. L-2-Aminoadipate + alpha-Aminoadipate carrier protein LysW + ATP <=> LysW-gamma-L-alpha-aminoadipate + ADP + Orthophosphate (R09775, EC 6.3.2.43). Catalysed by [lysine-biosynthesis-protein LysW]---L-2-aminoadipate ligase: lysX (E5F05_13845).
(2) LysW-gamma-L-alpha-aminoadipate => LysW-gamma-L-alpha-aminoadipyl 6-phosphate. LysW-gamma-L-alpha-aminoadipate + ATP <=> LysW-gamma-L-alpha-aminoadipyl 6-phosphate + ADP (R09776, EC 2.7.2.17). Catalysed by [amino group carrier protein]-L-2-aminoadipate/L-glutamate 6-kinase: E5F05_13135.
(3) LysW-gamma-L-alpha-aminoadipyl 6-phosphate => LysW-gamma-L-alpha-aminoadipate 6-semialdehyde. LysW-gamma-L-alpha-aminoadipyl 6-phosphate + NADPH + H+ <=> LysW-gamma-L-alpha-aminoadipate 6-semialdehyde + NADP+ + Orthophosphate (R09777, EC 1.2.1.103). Catalysed by [amino group carrier protein]-6-phospho-L-2-aminoadipate/5-phospho-L-glutamate reductase: E5F05_13170.
(4) LysW-gamma-L-alpha-aminoadipate 6-semialdehyde => LysW-gamma-L-lysine. LysW-gamma-L-alpha-aminoadipate 6-semialdehyde + L-Glutamate <=> LysW-gamma-L-lysine + 2-Oxoglutarate (R09778, EC 2.6.1.118). Catalysed by [amino-group carrier protein]-gamma-(L-lysyl/L-ornithyl)-L-glutamate aminotransferase: E5F05_11040.
(5) LysW-gamma-L-lysine => L-Lysine. LysW-gamma-L-lysine + H2O <=> L-Lysine + alpha-Aminoadipate carrier protein LysW (R09779, EC 3.5.1.130). Catalysed by [amino group carrier protein]-lysine/ornithine hydrolase: E5F05_15315.

[Lysine biosynthesis, 2-oxoglutarate => 2-oxoadipate (module M00433, complete in this genome)]
(1) 2-Oxoglutarate + Acetyl-CoA => (R)-2-Hydroxybutane-1,2,4-tricarboxylate. Acetyl-CoA + H2O + 2-Oxoglutarate <=> (R)-2-Hydroxybutane-1,2,4-tricarboxylate + CoA (R00271, EC 2.3.3.14). Catalysed by homocitrate synthase: lysS (E5F05_12480).
(2) (R)-2-Hydroxybutane-1,2,4-tricarboxylate <=> (Z)-But-1-ene-1,2,4-tricarboxylate. (R)-2-Hydroxybutane-1,2,4-tricarboxylate <=> (Z)-But-1-ene-1,2,4-tricarboxylate + H2O (R03444, EC 4.2.1.114). Catalysed by methanogen homoaconitase large subunit: E5F05_13870; methanogen homoaconitase small subunit: E5F05_13860.
(3) (Z)-But-1-ene-1,2,4-tricarboxylate <=> Homoisocitrate. Homoisocitrate <=> (Z)-But-1-ene-1,2,4-tricarboxylate + H2O (R04371, EC 4.2.1.114). Catalysed by methanogen homoaconitase large subunit: E5F05_13870; methanogen homoaconitase small subunit: E5F05_13860.
* Alternative to steps 2-3: (R)-2-Hydroxybutane-1,2,4-tricarboxylate <=> Homoisocitrate (R09720, EC 4.2.1.114). Catalysed by methanogen homoaconitase large subunit: E5F05_13870; methanogen homoaconitase small subunit: E5F05_13860.
(4) Homoisocitrate <=> 2-Oxoadipate. Homoisocitrate + NAD+ <=> 2-Oxoadipate + CO2 + NADH + H+ (R01934, EC 1.1.1.87). Catalysed by homoisocitrate dehydrogenase: E5F05_11230.

[Lysine biosynthesis, succinyl-DAP pathway, aspartate => lysine (module M00016, partly present)]
(1) L-Aspartate => 4-Phospho-L-aspartate. ATP + L-Aspartate <=> ADP + 4-Phospho-L-aspartate (R00480, EC 2.7.2.4). Catalysed by aspartate kinase: E5F05_13715.
(2) 4-Phospho-L-aspartate => L-Aspartate 4-semialdehyde. L-Aspartate 4-semialdehyde + Orthophosphate + NADP+ <=> 4-Phospho-L-aspartate + NADPH + H+ (R02291, EC 1.2.1.11). Catalysed by aspartate-semialdehyde dehydrogenase: E5F05_08635.
(3) L-Aspartate 4-semialdehyde => (2S,4S)-4-Hydroxy-2,3,4,5-tetrahydrodipicolinate. L-Aspartate 4-semialdehyde + Pyruvate <=> (2S,4S)-4-Hydroxy-2,3,4,5-tetrahydrodipicolinate + H2O (R10147, EC 4.3.3.7). Catalysed by 4-hydroxy-tetrahydrodipicolinate synthase: E5F05_01625.
(4) (2S,4S)-4-Hydroxy-2,3,4,5-tetrahydrodipicolinate => 2,3,4,5-Tetrahydrodipicolinate. Reaction R04198 or R04199. No gene is listed for this step.
(5) 2,3,4,5-Tetrahydrodipicolinate => N-Succinyl-2-L-amino-6-oxoheptanedioate. Reaction R04365. No gene is listed for this step.
(6) N-Succinyl-2-L-amino-6-oxoheptanedioate <=> N-Succinyl-LL-2,6-diaminoheptanedioate. N-Succinyl-LL-2,6-diaminoheptanedioate + 2-Oxoglutarate <=> N-Succinyl-2-L-amino-6-oxoheptanedioate + L-Glutamate (R04475, EC 2.6.1.17). Catalysed by N-succinyldiaminopimelate aminotransferase: E5F05_18625.
(7) N-Succinyl-LL-2,6-diaminoheptanedioate => LL-2,6-Diaminoheptanedioate. N-Succinyl-LL-2,6-diaminoheptanedioate + H2O <=> Succinate + LL-2,6-Diaminoheptanedioate (R02734, EC 3.5.1.18). Catalysed by succinyl-diaminopimelate desuccinylase: E5F05_16210.
(8) LL-2,6-Diaminoheptanedioate <=> meso-2,6-Diaminoheptanedioate. Reaction R02735. No gene is listed for this step.
(9) meso-2,6-Diaminoheptanedioate => L-Lysine. meso-2,6-Diaminoheptanedioate <=> L-Lysine + CO2 (R00451, EC 4.1.1.20). Catalysed by diaminopimelate decarboxylase: lysA (E5F05_15170).

[Further reactions]
* 2-Oxoadipate <=> L-2-Aminoadipate. L-2-Aminoadipate + 2-Oxoglutarate <=> 2-Oxoadipate + L-Glutamate (R01939, EC 2.6.1.39). Catalysed by 2-aminoadipate transaminase: E5F05_18735.
* meso-2,6-Diaminoheptanedioate => UDP-N-acetylmuramoyl-L-alanyl-gamma-D-glutamyl-meso-2,6-diaminopimelate. ATP + UDP-N-acetylmuramoyl-L-alanyl-D-glutamate + meso-2,6-Diaminoheptanedioate <=> ADP + Orthophosphate + UDP-N-acetylmuramoyl-L-alanyl-gamma-D-glutamyl-meso-2,6-diaminopimelate (R02788, EC 6.3.2.13). Catalysed by UDP-N-acetylmuramoyl-L-alanyl-D-glutamate--2,6-diaminopimelate ligase: E5F05_20495.
* UDP-N-acetylmuramoyl-L-alanyl-gamma-D-glutamyl-meso-2,6-diaminopimelate => UDP-N-acetylmuramoyl-L-alanyl-D-glutamyl-6-carboxy-L-lysyl-D-alanyl-D-alanine. ATP + UDP-N-acetylmuramoyl-L-alanyl-gamma-D-glutamyl-meso-2,6-diaminopimelate + D-Alanyl-D-alanine <=> ADP + Orthophosphate + UDP-N-acetylmuramoyl-L-alanyl-D-glutamyl-6-carboxy-L-lysyl-D-alanyl-D-alanine (R04617, EC 6.3.2.10). Catalysed by UDP-N-acetylmuramoyl-tripeptide--D-alanyl-D-alanine ligase: murF (E5F05_17115).
* L-Homoserine <=> L-Aspartate 4-semialdehyde. L-Homoserine + NAD+ <=> L-Aspartate 4-semialdehyde + NADH + H+ (R01773, EC 1.1.1.3). Catalysed by homoserine dehydrogenase: E5F05_10670.
* L-Homoserine <=> L-Aspartate 4-semialdehyde. L-Homoserine + NADP+ <=> L-Aspartate 4-semialdehyde + NADPH + H+ (R01775, EC 1.1.1.3). Catalysed by homoserine dehydrogenase: E5F05_10670.

[Other genes on the map]
* lysW (E5F05_13850): lysine biosynthesis protein LysW [K05826]

[Modules complete in this genome]
* Lysine biosynthesis, mediated by LysW, 2-aminoadipate => lysine (M00031)
* Lysine biosynthesis, 2-oxoglutarate => 2-oxoadipate (M00433)
